One subsystem of EMBL GEMs Marinomonas mediterranea MMB 1, a genome-scale metabolic model of Marinomonas mediterranea MMB 1: 3 reactions and 5 genes.
The model file names no subsystems; reactions are grouped by the subsystem or pathway that their identifiers have in BiGG, VMH, KEGG or MetaCyc, so a group may be only a fragment of its pathway.

1. Alcohol dehydrogenase  glycerol  NADP, EC 1.1.1.72
   D-Glyceraldehyde + H+ + NADPH -> Glycerol + NADP+  (cytosol)
   Genes: WP_013662601.1 or WP_013663179.1

2. Dihydroxyacetone kinase, EC 2.7.1.29
   ATP + Dihydroxyacetone -> ADP + Dihydroxyacetone phosphate + H+  (cytosol)
   Genes: WP_013660787.1

3. D-Glyceraldehyde dehydrogenase, EC 1.2.1.3
   D-Glyceraldehyde + H2O + NAD+ -> (R)-Glycerate + 2 H+ + NADH  (cytosol)
   Genes: WP_013660804.1 or WP_013661569.1

Subsystem: Glycerolipid metabolism